Organism: Leptospira brenneri. Proteins placed by automatic annotation (unreviewed entries).

Sub-pathway: L-methionine from S-methyl-5-thio-alpha-D-ribose 1-phosphate
Step 1 of 6: S-methyl-5-thioribose-1-phosphate isomerase (EC 5.3.1.23). Genes: mtnA (EHQ30_03225, A0A5F1Z8H2)
  5-(methylsulfanyl)-alpha-D-ribose 1-phosphate = 5-(methylsulfanyl)-D-ribulose 1-phosphate [RHEA:19989]
Step 2 of 6: methylthioribulose 1-phosphate dehydratase (EC 4.2.1.109). Genes: mtnB (EHQ30_11895, A0A2M9XYL8)
  5-(methylsulfanyl)-D-ribulose 1-phosphate = 5-methylsulfanyl-2,3-dioxopentyl phosphate + H2O [RHEA:15549]
Step 3 of 6: acireductone synthase (EC 3.1.3.77). Genes: mtnC (EHQ30_03345, A0A2M9Y765)
  5-methylsulfanyl-2,3-dioxopentyl phosphate + H2O = 1,2-dihydroxy-5-(methylsulfanyl)pent-1-en-3-one + phosphate [RHEA:21700]
Step 5 of 6: acireductone dioxygenase (Ni(2+)-requiring) (EC 1.13.11.53); acireductone dioxygenase (Fe(2+)-requiring) (EC 1.13.11.54). Genes: mtnD (EHQ30_13895, A0A2M9Y359)
  1,2-dihydroxy-5-(methylsulfanyl)pent-1-en-3-one + O2 = 3-(methylsulfanyl)propanoate + CO + formate + 2 H(+) [RHEA:14161]
  1,2-dihydroxy-5-(methylsulfanyl)pent-1-en-3-one + O2 = 4-methylsulfanyl-2-oxobutanoate + formate + 2 H(+) [RHEA:24504]

Pathway: L-methionine biosynthesis via salvage pathway (amino-acid biosynthesis) in Leptospira brenneri.
